A KEGG organism pathway
Organism: Bombus fervidus (golden northern bumble bee)
Derived from the reference map by orthology, which does not show that the pathway is active here.
Only part of this genome's gene assignments is listed here.

Reactions:
Phosphatidylcholine <=> Arachidonate. Phosphatidylcholine + H2O <=> 1-Acyl-sn-glycero-3-phosphocholine + Arachidonate (R01317, EC 3.1.1.4). Catalysed by secretory phospholipase A2: Gxivspla2 (139992864), LOC139993434 (139993434); calcium-independent phospholipase A2: Ipla2-via (139993042).
Prostaglandin F2alpha => 15-Keto-prostaglandin F2alpha. Prostaglandin F2alpha + NAD+ <=> 15-Keto-prostaglandin F2alpha + NADH + H+ (R02683, EC 1.1.1.141). Catalysed by 15-hydroxyprostaglandin dehydrogenase (NAD): LOC139986188 (139986188), LOC139986195 (139986195).
Prostaglandin E2 => (5Z,13E)-11alpha-Hydroxy-9,15-dioxoprost-5,13-dienoate. Prostaglandin E2 + NAD+ <=> (5Z,13E)-11alpha-Hydroxy-9,15-dioxoprost-5,13-dienoate + NADH + H+ (R02580, EC 1.1.1.141). Catalysed by 15-hydroxyprostaglandin dehydrogenase (NAD): LOC139986188, LOC139986195.
Prostaglandin H2 <=> Prostaglandin D2 (R02266, EC 5.3.99.2). Catalysed by prostaglandin-H2 D-isomerase / glutathione transferase: LOC139989861 (139989861), Gsts4 (139990202).

Name of this pathway: Arachidonic acid metabolism - Bombus fervidus (golden northern bumble bee)
KEGG pathway bfer00590
Class: Metabolism > Lipid metabolism
